IMP biosynthesis via de novo pathway in Sphingomonas gilva

Class: Purine metabolism. Proteins placed by automatic annotation (unreviewed entries).

Sub-pathway: IMP from 5-formamido-1-(5-phospho-D-ribosyl)imidazole-4-carboxamide
Step 1 of 1: IMP cyclohydrolase (EC 3.5.4.10); phosphoribosylaminoimidazolecarboxamide formyltransferase (EC 2.1.2.3). Genes: purH (D1610_09015, A0A396S2H9)
  IMP + H2O = 5-formamido-1-(5-phospho-D-ribosyl)imidazole-4-carboxamide [RHEA:18445]
  (6R)-10-formyltetrahydrofolate + 5-amino-1-(5-phospho-beta-D-ribosyl)imidazole-4-carboxamide = 5-formamido-1-(5-phospho-D-ribosyl)imidazole-4-carboxamide + (6S)-5,6,7,8-tetrahydrofolate [RHEA:22192]

Sub-pathway: N(1)-(5-phospho-D-ribosyl)glycinamide from 5-phospho-alpha-D-ribose 1-diphosphate
Step 1 of 2: amidophosphoribosyltransferase (EC 2.4.2.14). Genes: purF (D1610_12375, A0A396RLA5)
  5-phospho-beta-D-ribosylamine + L-glutamate + diphosphate = 5-phospho-alpha-D-ribose 1-diphosphate + L-glutamine + H2O [RHEA:14905]
Step 2 of 2: phosphoribosylamine--glycine ligase (EC 6.3.4.13). Genes: purD (D1610_01145, A0A396RWE8)
  5-phospho-beta-D-ribosylamine + glycine + ATP = N(1)-(5-phospho-beta-D-ribosyl)glycinamide + ADP + phosphate + H(+) [RHEA:17453]

Sub-pathway: N(2)-formyl-N(1)-(5-phospho-D-ribosyl)glycinamide from N(1)-(5-phospho-D-ribosyl)glycinamide (10-formyl THF route)
Step 1 of 1: phosphoribosylglycinamide formyltransferase 1 (EC 2.1.2.2). Genes: purN (D1610_16750, A0A396RJT5)
  N(1)-(5-phospho-beta-D-ribosyl)glycinamide + (6R)-10-formyltetrahydrofolate = N(2)-formyl-N(1)-(5-phospho-beta-D-ribosyl)glycinamide + (6S)-5,6,7,8-tetrahydrofolate + H(+) [RHEA:15053]

Sub-pathway: 5-amino-1-(5-phospho-D-ribosyl)imidazole from N(2)-formyl-N(1)-(5-phospho-D-ribosyl)glycinamide
Step 1 of 2: phosphoribosylformylglycinamidine synthase (EC 6.3.5.3). Genes: purL (D1610_06150, A0A396RNK6), purS (D1610_05295, A0A396S3F4)
  N(2)-formyl-N(1)-(5-phospho-beta-D-ribosyl)glycinamide + L-glutamine + ATP + H2O = 2-formamido-N(1)-(5-O-phospho-beta-D-ribosyl)acetamidine + L-glutamate + ADP + phosphate + H(+) [RHEA:17129]
Step 1 of 2: phosphoribosylformylglycinamidine synthase (EC 6.3.5.3); glutaminase (EC 3.5.1.2). Genes: purQ (D1610_05300, A0A396RPY3)
  N(2)-formyl-N(1)-(5-phospho-beta-D-ribosyl)glycinamide + L-glutamine + ATP + H2O = 2-formamido-N(1)-(5-O-phospho-beta-D-ribosyl)acetamidine + L-glutamate + ADP + phosphate + H(+) [RHEA:17129]
  L-glutamine + H2O = L-glutamate + NH4(+) [RHEA:15889]
Step 2 of 2: phosphoribosylformylglycinamidine cyclo-ligase (EC 6.3.3.1). Genes: purM (D1610_16745, A0A396RJE2)
  2-formamido-N(1)-(5-O-phospho-beta-D-ribosyl)acetamidine + ATP = 5-amino-1-(5-phospho-beta-D-ribosyl)imidazole + ADP + phosphate + H(+) [RHEA:23032]

Sub-pathway: 5-amino-1-(5-phospho-D-ribosyl)imidazole-4-carboxylate from 5-amino-1-(5-phospho-D-ribosyl)imidazole (N5-CAIR route)
Step 1 of 2: 5-(carboxyamino)imidazole ribonucleotide synthase (EC 6.3.4.18). Genes: purK (D1610_01200, A0A396RTR3)
  5-amino-1-(5-phospho-beta-D-ribosyl)imidazole + hydrogencarbonate + ATP = 5-carboxyamino-1-(5-phospho-D-ribosyl)imidazole + ADP + phosphate + 2 H(+) [RHEA:19317]
Step 2 of 2: 5-(carboxyamino)imidazole ribonucleotide mutase (EC 5.4.99.18). Genes: purE (D1610_01205, A0A396RRX3)
  5-carboxyamino-1-(5-phospho-D-ribosyl)imidazole + H(+) = 5-amino-1-(5-phospho-D-ribosyl)imidazole-4-carboxylate [RHEA:13193]

Sub-pathway: 5-amino-1-(5-phospho-D-ribosyl)imidazole-4-carboxamide from 5-amino-1-(5-phospho-D-ribosyl)imidazole-4-carboxylate
Step 1 of 2: phosphoribosylaminoimidazolesuccinocarboxamide synthase (EC 6.3.2.6). Genes: purC (D1610_05280, A0A396RRI2)
  5-amino-1-(5-phospho-D-ribosyl)imidazole-4-carboxylate + L-aspartate + ATP = (2S)-2-[5-amino-1-(5-phospho-beta-D-ribosyl)imidazole-4-carboxamido]succinate + ADP + phosphate + 2 H(+) [RHEA:22628]
Step 2 of 2: adenylosuccinate lyase (EC 4.3.2.2). Genes: D1610_14435 (A0A396RK75)
  (2S)-2-[5-amino-1-(5-phospho-beta-D-ribosyl)imidazole-4-carboxamido]succinate = 5-amino-1-(5-phospho-beta-D-ribosyl)imidazole-4-carboxamide + fumarate [RHEA:23920]
  N(6)-(1,2-dicarboxyethyl)-AMP = fumarate + AMP [RHEA:16853]

Sub-pathway: formate from 10-formyl-5,6,7,8-tetrahydrofolate
Step 1 of 1: formyltetrahydrofolate deformylase (EC 3.5.1.10). Genes: purU (D1610_04705, A0A396RMZ0)
  (6R)-10-formyltetrahydrofolate + H2O = (6S)-5,6,7,8-tetrahydrofolate + formate + H(+) [RHEA:19833]
